A KEGG organism pathway
Organism: Entamoeba dispar (Eukaryotes > Protists > Amoebozoa > Entamoeba)
The steps and any description are KEGG's general ones. This genome's genes are matched to them by orthology.

[Reaction sequence 1 (genes listed for only part of it)]
1. UDP => dUDP. Reaction R02018. No gene is listed for this step.
2. dUDP <=> dUTP. ATP + dUDP <=> ADP + dUTP (R02331, EC 2.7.4.6). Catalysed by nucleoside-diphosphate kinase: EDI_309660.
3. dUTP => dUMP. dUTP + H2O <=> dUMP + Diphosphate (R02100, EC 3.6.1.23). Catalysed by dUTP diphosphatase: EDI_276990.
4. dUMP => dTMP. Reaction R02101 or R06613. No gene is listed for this step.
5. dTMP => dTDP. ATP + dTMP <=> ADP + dTDP (R02094, EC 2.7.4.9). Catalysed by dTMP kinase: EDI_031140.
6. dTDP <=> dTTP. ATP + dTDP <=> ADP + dTTP (R02093, EC 2.7.4.6). Catalysed by nucleoside-diphosphate kinase: EDI_309660.

[Reaction sequence 2 (genes listed for only part of it)]
1. UMP <=> UDP. ATP + UMP <=> ADP + UDP (R00158, EC 2.7.4.14). Catalysed by UMP-CMP kinase: EDI_185080, EDI_246380.
2. UDP <=> UTP. ATP + UDP <=> ADP + UTP (R00156, EC 2.7.4.6). Catalysed by nucleoside-diphosphate kinase: EDI_309660.
3. UTP => CTP. Reaction R00571 or R00573. No gene is listed for this step.
4. CTP <=> CDP. ATP + CDP <=> ADP + CTP (R00570, EC 2.7.4.6). Catalysed by nucleoside-diphosphate kinase: EDI_309660.

[Further reactions]
Uracil <=> 5,6-Dihydrouracil. 5,6-Dihydrouracil + NADP+ <=> Uracil + NADPH + H+ (R00978, EC 1.3.1.2). Catalysed by dihydropyrimidine dehydrogenase (NADP+): EDI_044620.
Thymine <=> (R)-5,6-Dihydrothymine. (R)-5,6-Dihydrothymine + NADP+ <=> Thymine + NADPH + H+ (R01415, EC 1.3.1.2). Catalysed by dihydropyrimidine dehydrogenase (NADP+): EDI_044620.
N-Carbamoyl-L-aspartate <=> (S)-Dihydroorotate. (S)-Dihydroorotate + H2O <=> N-Carbamoyl-L-aspartate (R01993, EC 3.5.2.3). Catalysed by dihydroorotase: EDI_341970.
Uridine => UMP. ATP + Uridine <=> ADP + UMP (R00964, EC 2.7.1.48). Catalysed by uridine kinase: EDI_039780, EDI_271980, EDI_313980, EDI_144610.
Uracil <=> Pseudouridine 5'-phosphate. Uracil + D-Ribose 5-phosphate <=> Pseudouridine 5'-phosphate + H2O (R01055, EC 4.2.1.70). Catalysed by pseudouridylate synthase / pseudouridine kinase: EDI_321500.
Uridine => UMP. UTP + Uridine <=> UDP + UMP (R00967). Catalysed by uridine kinase: EDI_039780, EDI_271980, EDI_313980, EDI_144610.
Uridine => UMP. GTP + Uridine <=> GDP + UMP (R00968, EC 2.7.1.48). Catalysed by uridine kinase: EDI_039780, EDI_271980, EDI_313980, EDI_144610.
Uridine => UMP. ITP + Uridine <=> IDP + UMP (R00970). Catalysed by uridine kinase: EDI_039780, EDI_271980, EDI_313980, EDI_144610.
Uridine <=> Uracil. Uridine + Orthophosphate <=> Uracil + alpha-D-Ribose 1-phosphate (R01876, EC 2.4.2.3). Catalysed by uridine phosphorylase: EDI_082680, EDI_199020, EDI_201620, EDI_210480.
Uridine => UMP. dGTP + Uridine <=> dGDP + UMP (R01880). Catalysed by uridine kinase: EDI_039780, EDI_271980, EDI_313980, EDI_144610.
Uridine => UMP. dTTP + Uridine <=> dTDP + UMP (R02097). Catalysed by uridine kinase: EDI_039780, EDI_271980, EDI_313980, EDI_144610.
Uridine => UMP. dCTP + Uridine <=> dCDP + UMP (R02327). Catalysed by uridine kinase: EDI_039780, EDI_271980, EDI_313980, EDI_144610.
Uridine => UMP. dUTP + Uridine <=> dUDP + UMP (R02332). Catalysed by uridine kinase: EDI_039780, EDI_271980, EDI_313980, EDI_144610.
UDP => UMP. UDP + H2O <=> UMP + Orthophosphate (R00155, EC 3.6.1.6). Catalysed by soluble calcium-activated nucleotidase 1: EDI_125320, EDI_305410, EDI_058390, EDI_330850.
dUMP => dUDP. ATP + dUMP <=> ADP + dUDP (R02098, EC 2.7.4.9). Catalysed by dTMP kinase: EDI_031140.
dUMP => Deoxyuridine. dUMP + H2O <=> Deoxyuridine + Orthophosphate (R02102, EC 3.1.3.89). Catalysed by 5'-deoxynucleotidase: EDI_139070.
Deoxyuridine => dUMP. ATP + Deoxyuridine <=> ADP + dUMP (R02099, EC 2.7.1.21). Catalysed by thymidine kinase: EDI_049980.
Deoxyuridine <=> Uracil. Deoxyuridine + Orthophosphate <=> Uracil + 2-Deoxy-D-ribose 1-phosphate (R02484, EC 2.4.2.3). Catalysed by uridine phosphorylase: EDI_082680, EDI_199020, EDI_201620, EDI_210480.
dTMP => Thymidine. dTMP + H2O <=> Thymidine + Orthophosphate (R01569, EC 3.1.3.89). Catalysed by 5'-deoxynucleotidase: EDI_139070.
Thymidine => dTMP. ATP + Thymidine <=> ADP + dTMP (R01567, EC 2.7.1.21). Catalysed by thymidine kinase: EDI_049980.
Cytidine => CMP. ATP + Cytidine <=> ADP + CMP (R00513, EC 2.7.1.48). Catalysed by uridine kinase: EDI_039780, EDI_271980, EDI_313980, EDI_144610.
Cytidine => CMP. UTP + Cytidine <=> UDP + CMP (R00516). Catalysed by uridine kinase: EDI_039780, EDI_271980, EDI_313980, EDI_144610.
CMP <=> CDP. ATP + CMP <=> ADP + CDP (R00512, EC 2.7.4.14). Catalysed by UMP-CMP kinase: EDI_185080, EDI_246380.
dCDP <=> dCTP. ATP + dCDP <=> ADP + dCTP (R02326, EC 2.7.4.6). Catalysed by nucleoside-diphosphate kinase: EDI_309660.
dCMP => Deoxycytidine. dCMP + H2O <=> Deoxycytidine + Orthophosphate (R01664, EC 3.1.3.89). Catalysed by 5'-deoxynucleotidase: EDI_139070.
dCMP <=> dCDP. ATP + dCMP <=> ADP + dCDP (R01665, EC 2.7.4.14). Catalysed by UMP-CMP kinase: EDI_185080, EDI_246380.
2'-Deoxy-5-hydroxymethylcytidine-5'-diphosphate => 2'-Deoxy-5-hydroxymethylcytidine-5'-triphosphate. 2'-Deoxy-5-hydroxymethylcytidine-5'-diphosphate + ATP <=> 2'-Deoxy-5-hydroxymethylcytidine-5'-triphosphate + ADP (R00139, EC 2.7.4.6). Catalysed by nucleoside-diphosphate kinase: EDI_309660.
Deoxycytidine => Deoxyuridine. Deoxycytidine + H2O <=> Deoxyuridine + Ammonia (R02485, EC 3.5.4.5). Catalysed by cytidine deaminase: EDI_044680, EDI_048810.
dCTP => dUTP. dCTP + H2O <=> dUTP + Ammonia (R02325, EC 3.5.4.13). Catalysed by dCTP deaminase: EDI_043390.
Cytidine => CMP. GTP + Cytidine <=> GDP + CMP (R00517, EC 2.7.1.48). Catalysed by uridine kinase: EDI_039780, EDI_271980, EDI_313980, EDI_144610.
Cytidine => CMP. dATP + Cytidine <=> dADP + CMP (R01548). Catalysed by uridine kinase: EDI_039780, EDI_271980, EDI_313980, EDI_144610.
Cytidine => Uridine. Cytidine + H2O <=> Uridine + Ammonia (R01878, EC 3.5.4.5). Catalysed by cytidine deaminase: EDI_044680, EDI_048810.
Cytidine => CMP. dGTP + Cytidine <=> dGDP + CMP (R02091). Catalysed by uridine kinase: EDI_039780, EDI_271980, EDI_313980, EDI_144610.
Cytidine => CMP. dCTP + Cytidine <=> dCDP + CMP (R02371). Catalysed by uridine kinase: EDI_039780, EDI_271980, EDI_313980, EDI_144610.
Cytidine => CMP. dUTP + Cytidine <=> dUDP + CMP (R02372). Catalysed by uridine kinase: EDI_039780, EDI_271980, EDI_313980, EDI_144610.
Pseudouridine => Pseudouridine 5'-phosphate. ATP + Pseudouridine <=> ADP + Pseudouridine 5'-phosphate (R03315, EC 2.7.1.83). Catalysed by pseudouridylate synthase / pseudouridine kinase: EDI_321500.

The pathway described above: Pyrimidine metabolism - Entamoeba dispar
KEGG pathway edi00240
Class: Metabolism > Nucleotide metabolism
